# Lipoic acid metabolism - Halorubrum ezzemoulense
KEGG pathway hezz00785
Organism: Halorubrum ezzemoulense (Prokaryotes > Archaea > Methanobacteriota > Halorubrum)
Genes are placed on KEGG's reference pathway by orthology. The organism may not use every step.
Class: Metabolism > Metabolism of cofactors and vitamins

[Pyruvate oxidation, pyruvate => acetyl-CoA (module M00307, complete in this genome)]
Step 1: Pyruvate + Thiamin diphosphate => 2-(alpha-Hydroxyethyl)thiamine diphosphate. Pyruvate + Thiamin diphosphate <=> 2-(alpha-Hydroxyethyl)thiamine diphosphate + CO2 (R00014, EC 1.2.4.1). Catalysed by pyruvate dehydrogenase E1 component subunit alpha: EO776_05115, pdhA (EO776_00685); pyruvate dehydrogenase E1 component subunit beta: EO776_00690.
Step 2: 2-(alpha-Hydroxyethyl)thiamine diphosphate + Enzyme N6-(lipoyl)lysine <=> [Dihydrolipoyllysine-residue acetyltransferase] S-acetyldihydrolipoyllysine + Thiamin diphosphate (R03270, EC 1.2.4.1). Catalysed by pyruvate dehydrogenase E1 component subunit alpha: EO776_05115, pdhA; pyruvate dehydrogenase E1 component subunit beta: EO776_00690.
Step 3: [Dihydrolipoyllysine-residue acetyltransferase] S-acetyldihydrolipoyllysine => Acetyl-CoA + Enzyme N6-(dihydrolipoyl)lysine. Acetyl-CoA + Enzyme N6-(dihydrolipoyl)lysine <=> CoA + [Dihydrolipoyllysine-residue acetyltransferase] S-acetyldihydrolipoyllysine (R02569, EC 2.3.1.12). Catalysed by pyruvate dehydrogenase E2 component (dihydrolipoyllysine-residue acetyltransferase): EO776_00695.
  Alternative to steps 1-3: Pyruvate => Acetyl-CoA. Pyruvate + CoA + NAD+ <=> Acetyl-CoA + CO2 + NADH + H+ (R00209, EC 1.2.1.104). Catalysed by pyruvate dehydrogenase E1 component subunit alpha: EO776_05115, pdhA; pyruvate dehydrogenase E1 component subunit beta: EO776_00690; dihydrolipoyl dehydrogenase: lpdA (EO776_00700); pyruvate dehydrogenase E2 component (dihydrolipoyllysine-residue acetyltransferase): EO776_00695. Alternatively: 2 Reduced ferredoxin + Acetyl-CoA + CO2 + 2 H+ <=> 2 Oxidized ferredoxin + Pyruvate + CoA (R01196, EC 1.2.7.1). Catalysed by pyruvate ferredoxin oxidoreductase alpha subunit: EO776_04895; pyruvate ferredoxin oxidoreductase beta subunit: EO776_04890.
Step 4: Enzyme N6-(dihydrolipoyl)lysine <=> Enzyme N6-(lipoyl)lysine. Enzyme N6-(dihydrolipoyl)lysine + NAD+ <=> Enzyme N6-(lipoyl)lysine + NADH + H+ (R07618, EC 1.8.1.4). Catalysed by dihydrolipoyl dehydrogenase: lpdA.

[Glycine cleavage system (module M00621, complete in this genome)]
Step 1: Glycine + Lipoylprotein <=> [Protein]-S8-aminomethyldihydrolipoyllysine + CO2 (R03425, EC 1.4.4.2). Catalysed by glycine cleavage system P protein (glycine dehydrogenase) subunit 1: EO776_10515; glycine cleavage system P protein (glycine dehydrogenase) subunit 2: EO776_10510.
Step 2: [Protein]-S8-aminomethyldihydrolipoyllysine + Tetrahydrofolate <=> Dihydrolipoylprotein + 5,10-Methylenetetrahydrofolate + Ammonia (R04125, EC 2.1.2.10). Catalysed by glycine cleavage system T protein (aminomethyltransferase): EO776_07765, EO776_03045.
Step 3: Dihydrolipoylprotein <=> Lipoylprotein. Dihydrolipoylprotein + NAD+ <=> Lipoylprotein + NADH + H+ (R03815, EC 1.8.1.4). Catalysed by dihydrolipoyl dehydrogenase: lpdA.
Step 4: From the substrate of step 2: Glycine + Tetrahydrofolate => Ammonia + 5,10-Methylenetetrahydrofolate. Glycine + Tetrahydrofolate + NAD+ <=> 5,10-Methylenetetrahydrofolate + Ammonia + CO2 + NADH + H+ (R01221, EC 1.4.1.27). Catalysed by glycine cleavage system P protein (glycine dehydrogenase) subunit 1: EO776_10515; glycine cleavage system P protein (glycine dehydrogenase) subunit 2: EO776_10510; dihydrolipoyl dehydrogenase: lpdA; glycine cleavage system T protein (aminomethyltransferase): EO776_07765, EO776_03045; glycine cleavage system H protein: gcvH (EO776_10520).

[Lipoic acid biosynthesis, plants and bacteria, octanoyl-ACP => dihydrolipoyl-E2/H (module M00881, partly present)]
Step 1: Octanoyl-[acp] => [Lipoyl-carrier protein E2]-N6-octanoyl-L-lysine. Reaction R12427. No gene is listed for this step.
Step 2: [Lipoyl-carrier protein E2]-N6-octanoyl-L-lysine => Enzyme N6-(dihydrolipoyl)lysine. [Lipoyl-carrier protein E2]-N6-octanoyl-L-lysine + [Fe-S] cluster scaffold protein carrying a [4Fe-4S]2+ cluster + 2 S-Adenosyl-L-methionine + 2 Reduced [2Fe-2S] ferredoxin + 8 H+ <=> Enzyme N6-(dihydrolipoyl)lysine + [Fe-S] cluster scaffold protein + 2 Hydrogen sulfide + 4 Fe2+ + 2 L-Methionine + 2 5'-Deoxyadenosine + 2 Oxidized [2Fe-2S] ferredoxin (R12423, EC 2.8.1.8). Catalysed by lipoyl synthase: lipA (EO776_11565).
Step 3: From the substrate of step 1: Octanoyl-[acp] => [Glycine cleavage system H]-N6-octanoyl-L-lysine. Reaction R12428. No gene is listed for this step.
Step 4: [Glycine cleavage system H]-N6-octanoyl-L-lysine => Dihydrolipoylprotein. [Glycine cleavage system H]-N6-octanoyl-L-lysine + [Fe-S] cluster scaffold protein carrying a [4Fe-4S]2+ cluster + 2 S-Adenosyl-L-methionine + 2 Reduced [2Fe-2S] ferredoxin + 8 H+ <=> Dihydrolipoylprotein + [Fe-S] cluster scaffold protein + 2 Hydrogen sulfide + 4 Fe2+ + 2 L-Methionine + 2 5'-Deoxyadenosine + 2 Oxidized [2Fe-2S] ferredoxin (R12424, EC 2.8.1.8). Catalysed by lipoyl synthase: lipA.

[Further reactions]
  Dihydrolipoylprotein => Enzyme N6-(dihydrolipoyl)lysine. Dihydrolipoylprotein + Lipoyl-carrier protein E2 <=> Glycine cleavage system H + Enzyme N6-(dihydrolipoyl)lysine (R12432, EC 2.3.1.204). Catalysed by lipoyl-[GcvH]:protein N-lipoyltransferase: EO776_06560.
  (R)-Lipoate => Lipoyl-AMP. ATP + (R)-Lipoate <=> Diphosphate + Lipoyl-AMP (R07770, EC 6.3.1.20). Catalysed by lipoate---protein ligase: EO776_03790.
  Octanoic acid => [Lipoyl-carrier protein E2]-N6-octanoyl-L-lysine. ATP + Octanoic acid + Lipoyl-carrier protein E2 <=> [Lipoyl-carrier protein E2]-N6-octanoyl-L-lysine + AMP + Diphosphate (R12429, EC 6.3.1.20). Catalysed by lipoate---protein ligase: EO776_03790.
  (R)-Lipoate => Lipoylprotein. ATP + (R)-Lipoate + Glycine cleavage system H <=> Lipoylprotein + AMP + Diphosphate (R12433, EC 6.3.1.20). Catalysed by lipoate---protein ligase: EO776_03790.
  Dihydrolipoate => Dihydrolipoyl-AMP. ATP + Dihydrolipoate <=> Dihydrolipoyl-AMP + Diphosphate (R12434). Catalysed by lipoate---protein ligase: EO776_03790.
  (R)-Lipoate => Enzyme N6-(lipoyl)lysine. ATP + (R)-Lipoate + Lipoyl-carrier protein E2 <=> Enzyme N6-(lipoyl)lysine + AMP + Diphosphate (R12449, EC 6.3.1.20). Catalysed by lipoate---protein ligase: EO776_03790.

[Modules complete in this genome]
  Glycine cleavage system (M00621)
  Pyruvate oxidation, pyruvate => acetyl-CoA (M00307)
